L-methionine biosynthesis via salvage pathway in Sporocytophaga myxococcoides

Class: Amino-acid biosynthesis. Proteins placed by automatic annotation (unreviewed entries).

Other members. Genes: MYP_134 (A0A098L9S8)
